EMBL GEMs Moraxella ovis 199 55: Nucleotide Salvage Pathway
Organism: Moraxella ovis 199 55
52 reactions and 30 genes.
The model file names no subsystems; reactions are grouped by the subsystem or pathway that their identifiers have in BiGG, VMH, KEGG or MetaCyc, so a group may be only a fragment of its pathway.

- AMP + ATP <-> 2 ADP in the cytosol. Adenylate kinase (EC 2.7.4.3), encoded by WP_046699814.1.
- AMP + GTP <-> ADP + GDP in the cytosol. Adentylate kinase (GTP) (EC 2.7.4.4), encoded by WP_046699814.1.
- Adenosine + ATP -> ADP + AMP + H+ in the cytosol. Adenosine kinase (EC 2.7.1.74), encoded by WP_046699814.1 or WP_063514722.1.
- ATP + H+ + H2O -> ITP + Ammonium in the cytosol. ATP amine hydrolysis (spontaneous) (EC 3.5.4.18), spontaneous (no gene).
- AMP + ITP <-> ADP + IDP in the cytosol. Adentylate kinase (ITP), encoded by WP_046699814.1.
- H2O + ITP -> H+ + IDP + Phosphate in the cytosol. Nucleoside-triphosphatase (ITP) (EC 3.6.1.5), encoded by WP_063513768.1.
- H2O + ITP -> H+ + IMP + Diphosphate in the cytosol. Nucleoside triphosphate pyrophosphorylase (itp) (EC 3.6.1.8), encoded by WP_063513306.1 or WP_063514808.1.
- Cytosine + H+ + H2O -> Ammonium + Uracil in the cytosol. Cytosine deaminase (EC 3.5.4.1), encoded by WP_084260741.1.
- 5-Phospho-alpha-D-ribose 1-diphosphate + Uracil -> Diphosphate + UMP in the cytosol. Uracil phosphoribosyltransferase (EC 2.4.2.9), encoded by WP_046695921.1.
- ATP + UMP <-> ADP + UDP in the cytosol. UMP kinase (EC 2.7.4.4), encoded by WP_036362078.1 or WP_063514192.1.
- ATP + CMP <-> ADP + CDP in the cytosol. Cytidylate kinase (CMP) (EC 2.7.4.25), encoded by WP_063514192.1.
- ATP + CDP <-> ADP + CTP in the cytosol. Nucleoside-diphosphate kinase (ATP:CDP) (EC 2.7.4.6), encoded by WP_036366306.1 or WP_046699814.1.
- CTP + H2O -> CDP + H+ + Phosphate in the cytosol. Nucleoside-triphosphatase (CTP) (EC 3.6.1.5), encoded by WP_063513768.1.
- CDP + Reduced thioredoxin -> DCDP + H2O + Oxidized thioredoxin in the cytosol. Ribonucleoside-diphosphate reductase (CDP) (EC 1.17.4.1), encoded by WP_063514638.1 or (WP_063514137.1 and WP_063514992.1) or (WP_063514137.1 and WP_063514638.1 and WP_063514992.1).
- ATP + DCMP <-> ADP + DCDP in the cytosol. Cytidylate kinase (dCMP) (EC 2.7.4.25), encoded by WP_063514192.1.
- ATP + DCDP <-> ADP + DCTP in the cytosol. Nucleoside-diphosphate kinase (ATP:dCDP) (EC 2.7.4.6), encoded by WP_036366306.1 or WP_046699814.1.
- DCTP + H+ + H2O -> DUTP + Ammonium in the cytosol. DCTP deaminase (EC 3.5.4.13), encoded by WP_036362122.1.
- DUTP + H2O -> DUMP + H+ + Diphosphate in the cytosol. DUTP diphosphatase (EC 3.6.1.23), encoded by WP_063513805.1 or WP_063514808.1.
- DUMP + 5,10-Methylenetetrahydrofolate -> 7,8-Dihydrofolate + DTMP in the cytosol. Thymidylate synthase (EC 2.1.1.45), encoded by WP_084260555.1.
- ATP + DTMP <-> ADP + DTDP in the cytosol. DTMP kinase (EC 2.7.4.9), encoded by WP_063514765.1.
- ATP + DTDP <-> ADP + DTTP in the cytosol. Nucleoside-diphosphate kinase (ATP:dTDP) (EC 2.7.4.6), encoded by WP_036366306.1 or WP_046699814.1.
- DTTP + H2O -> DTMP + H+ + Diphosphate in the cytosol. Nucleoside triphosphate pyrophosphorylase (dttp) (EC 3.6.1.19), encoded by WP_063514808.1.
- ATP + DUMP <-> ADP + DUDP in the cytosol. Uridylate kinase (dUMP) (EC 2.7.4.9), encoded by WP_063514765.1.
- ATP + DUDP <-> ADP + DUTP in the cytosol. Nucleoside-diphosphate kinase (ATP:dUDP) (EC 2.7.4.6), encoded by WP_036366306.1 or WP_046699814.1.
- DCTP + H2O -> DCMP + H+ + Diphosphate in the cytosol. Nucleoside triphosphate pyrophosphorylase (dctp) (EC 3.6.1.65), encoded by WP_063514808.1.
- CTP + H2O -> CMP + H+ + Diphosphate in the cytosol. Nucleoside triphosphate pyrophosphorylase (ctp) (EC 3.6.1.8), encoded by WP_063514808.1.
- 2 GTP -> 2 Diphosphate + Cyclic diguanosine monophosphate in the cytosol. Diguanylate cyclase, encoded by WP_046695845.1 or WP_046696065.1 or WP_046696867.1 or WP_063514477.1 or WP_063514922.1.
- GTP + H+ + H2O -> Ammonium + XTP in the cytosol. GTP amine hydrolysis (spontaneous), spontaneous (no gene).
- H2O + XTP -> H+ + Diphosphate + Xanthosine 5'-phosphate in the cytosol. Nucleoside triphosphate pyrophosphorylase (xtp) (EC 3.6.1.66), encoded by WP_063513306.1.
- Guanine + 5-Phospho-alpha-D-ribose 1-diphosphate -> GMP + Diphosphate in the cytosol. Guanine phosphoribosyltransferase (EC 2.4.2.8), encoded by WP_063513833.1 or WP_063513838.1.
- ATP + GMP <-> ADP + GDP in the cytosol. Guanylate kinase (GMP:ATP) (EC 2.7.4.8), encoded by WP_063514439.1.
- Hypoxanthine + 5-Phospho-alpha-D-ribose 1-diphosphate -> IMP + Diphosphate in the cytosol. Hypoxanthine phosphoribosyltransferase (Hypoxanthine) (EC 2.4.2.8), encoded by WP_063513838.1.
- H2O + 5-Phosphoguanylyl(3->5)guanosine -> 2 GMP + H+ in the cytosol. Linear diguanylate phosphodiesterase, no gene assigned.
- ATP + GDP <-> ADP + GTP in the cytosol. Nucleoside-diphosphate kinase (ATP:GDP) (EC 2.7.4.6), encoded by WP_036366306.1 or WP_046699814.1.
- ATP + UDP <-> ADP + UTP in the cytosol. Nucleoside-diphosphate kinase (ATP:UDP) (EC 2.7.4.6), encoded by WP_036366306.1 or WP_046699814.1.
- H2O + UTP -> H+ + Diphosphate + UMP in the cytosol. Nucleoside triphosphate pyrophosphorylase (utp) (EC 3.6.1.8), encoded by WP_063514808.1.
- ATP + H+ + Nicotinate D-ribonucleotide <-> Deamino-NAD+ + Diphosphate in the cytosol. Nicotinate-nucleotide adenylyltransferase (EC 2.7.7.18), encoded by WP_063514724.1 or WP_084260685.1.
- GTP + H2O -> GDP + H+ + Phosphate in the cytosol. Nucleoside-triphosphatase (GTP) (EC 3.6.5.6), encoded by WP_063513768.1.
- GTP + H2O -> GMP + H+ + Diphosphate in the cytosol. Nucleoside triphosphate pyrophosphorylase (gtp) (EC 3.6.1.8), encoded by WP_063513855.1 or WP_063514808.1.
- ATP + H2O -> AMP + H+ + Diphosphate in the cytosol. Nucleoside triphosphate pyrophosphorylase (atp) (EC 3.6.1.8), encoded by WP_063514808.1.
- Adenosine + Phosphate <-> Adenine + Alpha-D-Ribose 1-phosphate in the cytosol. Purine-nucleoside phosphorylase (Adenosine) (EC 2.4.2.1), no gene assigned.
- Adenine + 5-Phospho-alpha-D-ribose 1-diphosphate -> AMP + Diphosphate in the cytosol. Adenine phosphoribosyltransferase (EC 2.4.2.8), encoded by WP_063513833.1.
- ADP + Reduced thioredoxin -> DADP + H2O + Oxidized thioredoxin in the cytosol. Ribonucleoside-diphosphate reductase (ADP) (EC 1.17.4.1), encoded by WP_063514638.1 or (WP_063514137.1 and WP_063514992.1) or (WP_063514137.1 and WP_063514638.1 and WP_063514992.1).
- ATP + DAMP <-> ADP + DADP in the cytosol. Deoxyadenylate kinase (EC 2.7.4.3), encoded by WP_046699814.1 or WP_063515015.1.
- ATP + DADP <-> ADP + DATP in the cytosol. Nucleoside-diphosphate kinase (ATP:dADP) (EC 2.7.4.6), encoded by WP_036366306.1 or WP_046699814.1.
- DATP + H2O -> DAMP + H+ + Diphosphate in the cytosol. Nucleoside triphosphate pyrophosphorylase (datp) (EC 3.6.1.19), encoded by WP_063514808.1.
- GDP + Reduced thioredoxin -> DGDP + H2O + Oxidized thioredoxin in the cytosol. Ribonucleoside-diphosphate reductase (GDP) (EC 1.17.4.1), encoded by WP_063514638.1 or (WP_063514137.1 and WP_063514992.1) or (WP_063514137.1 and WP_063514638.1 and WP_063514992.1).
- ATP + DGMP <-> ADP + DGDP in the cytosol. Deoxyguanylate kinase (dGMP:ATP) (EC 2.7.4.8), encoded by WP_063514439.1.
- ATP + DGDP <-> ADP + DGTP in the cytosol. Nucleoside-diphosphate kinase (ATP:dGDP) (EC 2.7.4.6), encoded by WP_036366306.1 or WP_046699814.1.
- DGTP + H2O -> DGMP + H+ + Diphosphate in the cytosol. Nucleoside triphosphate pyrophosphorylase (dgtp) (EC 3.6.1.19), encoded by WP_063513855.1 or WP_063514808.1.
- DGTP + H2O -> Deoxyguanosine + Inorganic triphosphate in the cytosol. Nucleoside triphosphate tripolyhydrolase (EC 3.1.5.1), encoded by WP_063514872.1.
- Reduced thioredoxin + UDP -> DUDP + H2O + Oxidized thioredoxin in the cytosol. Ribonucleoside-diphosphate reductase (UDP) (EC 1.17.4.1), encoded by WP_063514638.1 or (WP_063514137.1 and WP_063514992.1) or (WP_063514137.1 and WP_063514638.1 and WP_063514992.1).

Genes: WP_046699814.1, WP_063514722.1, WP_063513833.1, WP_084260741.1, WP_063514192.1, WP_063515015.1, WP_036362122.1, WP_063514439.1, WP_046695845.1, WP_046696065.1, WP_046696867.1, WP_063514477.1, WP_063514922.1, WP_063514765.1, WP_063513805.1, WP_063514808.1, WP_063513838.1, WP_036366306.1, WP_063514724.1, WP_084260685.1, WP_063513768.1, WP_063513855.1, WP_063513306.1, WP_063514872.1, WP_063514638.1, WP_063514137.1, WP_063514992.1, WP_084260555.1, WP_036362078.1, WP_046695921.1